Organism: Carica papaya
Source: MapMan bin assignment (PLAZA 5.0)

Genes assigned to this bin (1):
- Cpa.g.sc48.48

MapMan bin: Cell cycle organisation > cytokinesis > preprophase microtubule organization > mitosis division plane protein (TAN1)
Identifier: 13.4.1.3
Parent bin: Cell cycle organisation > cytokinesis > preprophase microtubule organization
